Propanoate degradation in Prauserella flavalba

Class: Organic acid metabolism. Proteins placed by automatic annotation (unreviewed entries).

Member: aconitate hydratase (EC 4.2.1.3). Genes: BA062_09055 (A0A318LMQ0)
  citrate = D-threo-isocitrate [RHEA:10336]
Member: 3-isopropylmalate dehydratase (EC 4.2.1.33). Genes: leuC (BA062_28450, A0A318LRD9)
  (2R,3S)-3-isopropylmalate = (2S)-2-isopropylmalate [RHEA:32287]
